Coenzyme metabolism > iron-sulfur cluster assembly machinery > plastidial SUF system > assembly phase
Cenchrus purpureus, MapMan bin assignment (PLAZA 5.0)

Identifier: 7.11.1.1
Parent bin: Coenzyme metabolism > iron-sulfur cluster assembly machinery > plastidial SUF system
Child terms with annotated genes: Coenzyme metabolism > iron-sulfur cluster assembly machinery > plastidial SUF system > assembly phase > SUF-BCD scaffold complex (6); Coenzyme metabolism > iron-sulfur cluster assembly machinery > plastidial SUF system > assembly phase > SUF-SE sulfur transfer complex (2)

Coenzyme metabolism > iron-sulfur cluster assembly machinery > plastidial SUF system > assembly phase > SUF-BCD scaffold complex (6):
- GWHGAORA027410
- GWHGAORA063873
- GWHGAORA041484
- GWHGAORA031099
- GWHGAORA045333
- GWHGAORA055846

Coenzyme metabolism > iron-sulfur cluster assembly machinery > plastidial SUF system > assembly phase > SUF-SE sulfur transfer complex (2):
GWHGAORA016282, GWHGAORA037452
